One subsystem of EMBL GEMs Intrasporangium chromatireducens Q5 1, a genome-scale metabolic model of Intrasporangium chromatireducens Q5 1: 21 reactions and 18 genes.
The model file names no subsystems; reactions are grouped by the subsystem or pathway that their identifiers have in BiGG, VMH, KEGG or MetaCyc, so a group may be only a fragment of its pathway.

1. Homoserine O trans acetylase, EC 2.3.1.31
   Acetyl-CoA + L-Homoserine <=> CoA + O Acetyl L homoserine  (cytosol)
   Genes: WP_034720756.1 or WP_081793633.1

2. O acetylhomoserine  thiol  lyase, EC 2.5.1.49
   Hydrogen sulfide + O Acetyl L homoserine => Acetate + H+ + L-Homocysteine  (cytosol)
   Genes: WP_034713936.1 or WP_034720756.1

3. Adenosylhomocysteinase, EC 3.3.1.1
   S-Adenosyl-L-homocysteine + H2O <=> Adenosine + L-Homocysteine  (cytosol)
   Genes: WP_034720598.1

4. Cystathionine beta synthase, EC 4.2.1.22
   L-Homocysteine + L-Serine => L-Cystathionine + H2O  (cytosol)
   Genes: WP_034720552.1

5. Cystathionine g lyase, EC 4.4.1.1
   L-Cystathionine + H2O => 2-Oxobutanoate + L-Cysteine + Ammonium  (cytosol)
   Genes: WP_034713936.1

6. Metb1, EC 2.5.1.48
   L-Cysteine + O Acetyl L homoserine => Acetate + L-Cystathionine + H+  (cytosol)
   Genes: WP_034713936.1

7. Cystathionine b-lyase, EC 4.4.1.8
   L-Cystathionine + H2O => L-Homocysteine + Ammonium + Pyruvate  (cytosol)
   Genes: WP_034712995.1 or WP_034715915.1

8. Homocysteine S-methyltransferase, EC 2.1.1.10
   S-Adenosyl-L-methionine + L-Homocysteine => S-Adenosyl-L-homocysteine + H+ + L-Methionine  (cytosol)
   Genes: WP_034717634.1

9. Cytosine 5 methyltransferase, EC 2.1.1.37
   S-Adenosyl-L-methionine + Cytosine <=> S-Adenosyl-L-homocysteine + H+ + 5-Methylcytosine  (cytosol)
   Genes: WP_034712167.1

10. Methionine adenosyltransferase, EC 2.5.1.6
   ATP + H2O + L-Methionine => S-Adenosyl-L-methionine + Phosphate + Diphosphate  (cytosol)
   Genes: WP_034712862.1

11. Methionine g lyase, EC 4.4.1.11
   H2O + L-Methionine => 2-Oxobutanoate + Ammonium + Methanethiol  (cytosol)
   Genes: WP_034713936.1

12. Methionine oxidation (spontaneous)
   Hydrogen peroxide + L-Methionine => H2O + L-Methionine Sulfoxide  (cytosol)
   Genes: none (spontaneous)

13. L-methionine-S-oxide reductase, EC 1.8.4.14
   L-Methionine Sulfoxide + Reduced thioredoxin => H2O + L-Methionine + Oxidized thioredoxin  (cytosol)
   Genes: (WP_034715846.1 and WP_034721778.1) or (WP_034721136.1 and WP_034721778.1)

14. Methionine oxidation 2 (spontaneous)
   Hydrogen peroxide + L-Methionine => H2O + L-methionine-R-sulfoxide  (cytosol)
   Genes: none (spontaneous)

15. L-methionine-R-sulfoxide reductase, EC 1.8.4.14
   L-methionine-R-sulfoxide + Reduced thioredoxin => H2O + L-Methionine + Oxidized thioredoxin  (cytosol)
   Genes: WP_034716271.1

16. Methionine synthase, EC 2.1.1.13
   5-Methyltetrahydrofolate + L-Homocysteine => H+ + L-Methionine + 5,6,7,8-Tetrahydrofolate  (cytosol)
   Genes: WP_034720131.1 or WP_081793228.1

17. METS, EC 2.1.1.13
   5-Methyltetrahydrofolate + L-Homocysteine => L-Methionine + 5,6,7,8-Tetrahydrofolate  (cytosol)
   Genes: WP_034720131.1 or WP_081793228.1

18. O-succinylhomoserine lyase (L-cysteine), EC 2.5.1.48
   L-Cysteine + O-Succinyl-L-homoserine => L-Cystathionine + H+ + Succinate  (cytosol)
   Genes: WP_034713936.1 or WP_034720756.1 or (WP_034720206.1 and WP_034721651.1)

19. Homoserine O-succinyltransferase, EC 2.3.1.46
   L-Homoserine + Succinyl-CoA => CoA + O-Succinyl-L-homoserine  (cytosol)

20. O-succinylhomoserine lyase (H2S), EC 2.5.1.48
   Hydrogen sulfide + O-Succinyl-L-homoserine => H+ + L-Homocysteine + Succinate  (cytosol)
   Genes: WP_034713936.1 or WP_034720756.1

21. O succinylhomoserine lyase  elimination   reversible, EC 4.2.99.9
   H2O + O-Succinyl-L-homoserine => 2-Oxobutanoate + H+ + Ammonium + Succinate  (cytosol)
   Genes: WP_034713936.1 or (WP_034720206.1 and WP_034721651.1)

Genes: WP_034720598.1, WP_034713936.1, WP_034720756.1, WP_034712995.1, WP_034715915.1, WP_034720552.1, WP_034712167.1, WP_034717634.1, WP_081793633.1, WP_034712862.1, WP_034720131.1, WP_081793228.1, WP_034715846.1, WP_034721778.1, WP_034721136.1, WP_034716271.1, WP_034720206.1, WP_034721651.1

Subsystem: Methionine Metabolism